# Coenzyme metabolism > coenzyme A biosynthesis > phosphopantothenoylcysteine synthetase

Organism: Vaccinium macrocarpon
Source: MapMan bin assignment (PLAZA 5.0)

Genes assigned to this bin (1):
- vmacro04776

Identifier: 7.4.3
Parent bin: Coenzyme metabolism > coenzyme A biosynthesis
